Carnitine metabolism in Pseudomonas deceptionensis

Class: Amine and polyamine metabolism. Proteins placed by automatic annotation (unreviewed entries).

Member: carnitine 3-dehydrogenase (EC 1.1.1.108). Genes: SAMN04489800_1181 (A0A0J6G0S1)
  carnitine + NAD(+) = 3-dehydrocarnitine + NADH + H(+) [RHEA:19265]
